A KEGG organism pathway
Organism: Debaryomyces hansenii (Eukaryotes > Fungi > Ascomycetes > Pichiomycetes)
The steps and any description are KEGG's general ones. This genome's genes are matched to them by orthology.

[Reaction sequence 1]
1. D-Fructose 6-phosphate => D-Glucosamine 6-phosphate. L-Glutamine + D-Fructose 6-phosphate <=> L-Glutamate + D-Glucosamine 6-phosphate (R00768, EC 2.6.1.16). Catalysed by glutamine---fructose-6-phosphate transaminase (isomerizing): DEHA2G02222g.
2. D-Glucosamine 6-phosphate => N-Acetyl-D-glucosamine 6-phosphate. Acetyl-CoA + D-Glucosamine 6-phosphate <=> CoA + N-Acetyl-D-glucosamine 6-phosphate (R02058, EC 2.3.1.4). Catalysed by glucosamine-phosphate N-acetyltransferase: DEHA2B05126g.
3. N-Acetyl-D-glucosamine 6-phosphate <=> N-Acetyl-alpha-D-glucosamine 1-phosphate (R08193, EC 5.4.2.3). Catalysed by phosphoacetylglucosamine mutase: DEHA2D04972g.
4. N-Acetyl-alpha-D-glucosamine 1-phosphate => UDP-N-acetyl-alpha-D-glucosamine. UTP + N-Acetyl-alpha-D-glucosamine 1-phosphate <=> Diphosphate + UDP-N-acetyl-alpha-D-glucosamine (R00416, EC 2.7.7.23). Catalysed by UDP-N-acetylglucosamine/UDP-N-acetylgalactosamine diphosphorylase: DEHA2G24354g.

[Reaction sequence 2]
1. alpha-D-Glucose => alpha-D-Glucose 6-phosphate. ATP + alpha-D-Glucose <=> ADP + alpha-D-Glucose 6-phosphate (R01786, EC 2.7.1.1). Catalysed by hexokinase: DEHA2E06556g, DEHA2F13992g, DEHA2F24618g.
2. alpha-D-Glucose 6-phosphate <=> D-Glucose 1-phosphate. D-Glucose 1-phosphate <=> alpha-D-Glucose 6-phosphate (R00959, EC 5.4.2.2). Catalysed by phosphoglucomutase: DEHA2C05258g, DEHA2F03036g.
3. D-Glucose 1-phosphate <=> UDP-glucose. UTP + D-Glucose 1-phosphate <=> Diphosphate + UDP-glucose (R00289, EC 2.7.7.9). Catalysed by UTP--glucose-1-phosphate uridylyltransferase: DEHA2G22990g.

[Reaction sequence 3]
1. D-Mannose => D-Mannose 6-phosphate. ATP + D-Mannose <=> ADP + D-Mannose 6-phosphate (R01326, EC 2.7.1.1). Catalysed by hexokinase: DEHA2E06556g, DEHA2F13992g, DEHA2F24618g.
2. D-Mannose 6-phosphate <=> D-Mannose 1-phosphate (R01818, EC 5.4.2.8). Catalysed by phosphomannomutase: DEHA2C01518g.
3. D-Mannose 1-phosphate <=> GDP-mannose. GTP + D-Mannose 1-phosphate <=> Diphosphate + GDP-mannose (R00885, EC 2.7.7.13). Catalysed by mannose-1-phosphate guanylyltransferase: DEHA2E15862g, DEHA2F01056g.

[Reaction sequence 4]
1. alpha-D-Galactose => alpha-D-Galactose 1-phosphate. ATP + alpha-D-Galactose <=> ADP + alpha-D-Galactose 1-phosphate (R01092, EC 2.7.1.6). Catalysed by galactokinase: DEHA2C02486g.
2. alpha-D-Galactose 1-phosphate <=> UDP-alpha-D-galactose. UDP-glucose + alpha-D-Galactose 1-phosphate <=> D-Glucose 1-phosphate + UDP-alpha-D-galactose (R00955, EC 2.7.7.12). Catalysed by UDPglucose--hexose-1-phosphate uridylyltransferase: DEHA2C02376g.

[Further reactions]
* N-Acetyl-alpha-D-galactosamine 1-phosphate <=> UDP-N-acetyl-D-galactosamine. UTP + N-Acetyl-alpha-D-galactosamine 1-phosphate <=> Diphosphate + UDP-N-acetyl-D-galactosamine (R10183, EC 2.7.7.83). Catalysed by UDP-N-acetylglucosamine/UDP-N-acetylgalactosamine diphosphorylase: DEHA2G24354g.
* D-Fructose 6-phosphate <=> D-Mannose 6-phosphate. D-Mannose 6-phosphate <=> D-Fructose 6-phosphate (R00772, EC 5.3.1.8). Catalysed by mannose-6-phosphate isomerase: DEHA2B09350g.
* UDP-glucose <=> UDP-alpha-D-galactose (R00291, EC 5.1.3.2). Catalysed by UDP-glucose 4-epimerase: DEHA2C02464g.
* D-Glucosamine 6-phosphate => D-Fructose 6-phosphate. D-Glucosamine 6-phosphate + H2O <=> D-Fructose 6-phosphate + Ammonia (R00765, EC 3.5.99.6). Catalysed by glucosamine-6-phosphate deaminase: DEHA2F24596g.
* UDP-N-acetyl-alpha-D-glucosamine => Chitin. UDP-N-acetyl-alpha-D-glucosamine + Chitin <=> UDP + Chitin (R02335, EC 2.4.1.16). Catalysed by chitin synthase: DEHA2A04642g, DEHA2A08822g, DEHA2D03916g, DEHA2E14586g.
* Chitin => N-Acetyl-D-glucosamine. Chitin + H2O <=> N-Acetyl-D-glucosamine + Chitin (R01206, EC 3.2.1.14). Catalysed by chitinase: DEHA2D00924g, DEHA2F16632g, DEHA2G05984g, DEHA2G08866g.
* N-Acetyl-D-glucosamine 6-phosphate => D-Glucosamine 6-phosphate. N-Acetyl-D-glucosamine 6-phosphate + H2O <=> D-Glucosamine 6-phosphate + Acetate (R02059, EC 3.5.1.25). Catalysed by N-acetylglucosamine-6-phosphate deacetylase: DEHA2F24574g.
* D-Glucosamine => D-Glucosamine 6-phosphate. ATP + D-Glucosamine <=> ADP + D-Glucosamine 6-phosphate (R01961, EC 2.7.1.1). Catalysed by hexokinase: DEHA2E06556g, DEHA2F13992g, DEHA2F24618g.
* Chitin => Chitosan. Chitin + n H2O <=> Chitosan + n Acetate (R02333, EC 3.5.1.41). Catalysed by chitin deacetylase: DEHA2C11836g.
* Chitin => Chitobiose. Chitin + H2O <=> Chitobiose + Chitin (R02334, EC 3.2.1.14). Catalysed by chitinase: DEHA2D00924g, DEHA2F16632g, DEHA2G05984g, DEHA2G08866g.
* Chitobiose => N-Acetyl-D-glucosamine. Chitobiose + H2O <=> 2 N-Acetyl-D-glucosamine (R00022, EC 3.2.1.52). Catalysed by beta-N-acetylhexosaminidase: DEHA2E18546g; hexosaminidase: DEHA2F18920g.
* alpha-D-Glucose 6-phosphate <=> beta-D-Fructose 6-phosphate (R02740, EC 5.3.1.9). Catalysed by glucose-6-phosphate isomerase: DEHA2F13156g.
* alpha-D-Glucose 6-phosphate <=> D-Fructose 6-phosphate (R13199, EC 5.3.1.9). Catalysed by glucose-6-phosphate isomerase: DEHA2F13156g.
* Arabinan => L-Arabinose. Arabinan + H2O <=> Arabinan + L-Arabinose (R01762, EC 3.2.1.55). Catalysed by alpha-L-arabinofuranosidase: DEHA2B16258g.
* D-Fructose => D-Fructose 6-phosphate. ATP + D-Fructose <=> ADP + D-Fructose 6-phosphate (R00760, EC 2.7.1.1). Catalysed by hexokinase: DEHA2E06556g, DEHA2F13992g, DEHA2F24618g.

The pathway described above: Amino sugar and nucleotide sugar metabolism - Debaryomyces hansenii
KEGG pathway dha00520
Class: Metabolism > Glycan biosynthesis and metabolism

[Modules complete in this genome]
* UDP-Glc biosynthesis, Glc => UDP-Glc (M00549)
* UDP-Gal biosynthesis, Gal => UDP-Gal (M00554)
* UDP-GlcNAc biosynthesis, eukaryotes, Fru-6P => UDP-GlcNAc (M00892)
* GDP-Man biosynthesis, Man => GDP-Man (M01015)
* GDP-Man biosynthesis, Fru-6P => GDP-Man (M01000)
